Fatty acid biosynthesis - Nitrosospira lacus
KEGG pathway nlc00061
Organism: Nitrosospira lacus (Prokaryotes > Bacteria > Betaproteobacteria > Nitrosospira)
Derived from the reference map by orthology, which does not show that the pathway is active here.
Class: Metabolism > Lipid metabolism

[Fatty acid biosynthesis, elongation (module M00083, complete in this genome)]
Step 1: Acetyl-[acyl-carrier protein] + Malonyl-[acyl-carrier protein] => Acetoacetyl-[acp]. Acetyl-[acyl-carrier protein] + Malonyl-[acyl-carrier protein] <=> Acetoacetyl-[acp] + CO2 + Acyl-carrier protein (R04355, EC 2.3.1.179, 2.3.1.41). Catalysed by 3-oxoacyl-[acyl-carrier-protein] synthase I: EBAPG3_009525; 3-oxoacyl-[acyl-carrier-protein] synthase II: fabF (EBAPG3_012595), fabF (EBAPG3_004100).
Step 2: Acetoacetyl-[acp] <=> (3R)-3-Hydroxybutanoyl-[acyl-carrier protein]. (3R)-3-Hydroxybutanoyl-[acyl-carrier protein] + NADP+ <=> Acetoacetyl-[acp] + NADPH + H+ (R04533, EC 1.1.1.100). Catalysed by 3-oxoacyl-[acyl-carrier protein] reductase: fabG (EBAPG3_012605), EBAPG3_010050.
Step 3: (3R)-3-Hydroxybutanoyl-[acyl-carrier protein] <=> But-2-enoyl-[acyl-carrier protein]. (3R)-3-Hydroxybutanoyl-[acyl-carrier protein] <=> But-2-enoyl-[acyl-carrier protein] + H2O (R04428, EC 4.2.1.59). Catalysed by 3-hydroxyacyl-[acyl-carrier-protein] dehydratase: fabZ (EBAPG3_005465).
Step 4: But-2-enoyl-[acyl-carrier protein] <=> Butyryl-[acp]. Butyryl-[acp] + NAD+ <=> But-2-enoyl-[acyl-carrier protein] + NADH + H+ (R04429, EC 1.3.1.9). Catalysed by enoyl-[acyl-carrier protein] reductase I: EBAPG3_000045. Alternatively: Butyryl-[acp] + NADP+ <=> But-2-enoyl-[acyl-carrier protein] + NADPH + H+ (R04430, EC 1.3.1.10). Catalysed by enoyl-[acyl-carrier protein] reductase I: EBAPG3_000045.
Step 5: Butyryl-[acp] + Malonyl-[acyl-carrier protein] => 3-Oxohexanoyl-[acp]. Butyryl-[acp] + Malonyl-[acyl-carrier protein] <=> 3-Oxohexanoyl-[acp] + CO2 + Acyl-carrier protein (R04952, EC 2.3.1.179, 2.3.1.41). Catalysed by 3-oxoacyl-[acyl-carrier-protein] synthase I: EBAPG3_009525; 3-oxoacyl-[acyl-carrier-protein] synthase II: fabF.
Step 6: 3-Oxohexanoyl-[acp] <=> (3R)-3-Hydroxyhexanoyl-[acyl-carrier protein]. (3R)-3-Hydroxyhexanoyl-[acyl-carrier protein] + NADP+ <=> 3-Oxohexanoyl-[acp] + NADPH + H+ (R04953, EC 1.1.1.100). Catalysed by 3-oxoacyl-[acyl-carrier protein] reductase: fabG, EBAPG3_010050.
Step 7: (3R)-3-Hydroxyhexanoyl-[acyl-carrier protein] <=> trans-Hex-2-enoyl-[acp]. (3R)-3-Hydroxyhexanoyl-[acyl-carrier protein] <=> trans-Hex-2-enoyl-[acp] + H2O (R04954, EC 4.2.1.59). Catalysed by 3-hydroxyacyl-[acyl-carrier-protein] dehydratase: fabZ.
Step 8: trans-Hex-2-enoyl-[acp] <=> Hexanoyl-[acp]. Hexanoyl-[acp] + NAD+ <=> trans-Hex-2-enoyl-[acp] + NADH + H+ (R04955, EC 1.3.1.9). Catalysed by enoyl-[acyl-carrier protein] reductase I: EBAPG3_000045. Alternatively: Hexanoyl-[acp] + NADP+ <=> trans-Hex-2-enoyl-[acp] + NADPH + H+ (R04956, EC 1.3.1.10). Catalysed by enoyl-[acyl-carrier protein] reductase I: EBAPG3_000045.
Step 9: Hexanoyl-[acp] + Malonyl-[acyl-carrier protein] => 3-Oxooctanoyl-[acp]. Hexanoyl-[acp] + Malonyl-[acyl-carrier protein] <=> 3-Oxooctanoyl-[acp] + CO2 + Acyl-carrier protein (R04957, EC 2.3.1.179, 2.3.1.41). Catalysed by 3-oxoacyl-[acyl-carrier-protein] synthase I: EBAPG3_009525; 3-oxoacyl-[acyl-carrier-protein] synthase II: fabF.
Step 10: 3-Oxooctanoyl-[acp] <=> (3R)-3-Hydroxyoctanoyl-[acyl-carrier protein]. (3R)-3-Hydroxyoctanoyl-[acyl-carrier protein] + NADP+ <=> 3-Oxooctanoyl-[acp] + NADPH + H+ (R04536, EC 1.1.1.100). Catalysed by 3-oxoacyl-[acyl-carrier protein] reductase: fabG, EBAPG3_010050.
Step 11: (3R)-3-Hydroxyoctanoyl-[acyl-carrier protein] <=> trans-Oct-2-enoyl-[acp]. (3R)-3-Hydroxyoctanoyl-[acyl-carrier protein] <=> trans-Oct-2-enoyl-[acp] + H2O (R04537, EC 4.2.1.59). Catalysed by 3-hydroxyacyl-[acyl-carrier-protein] dehydratase: fabZ.
Step 12: trans-Oct-2-enoyl-[acp] <=> Octanoyl-[acp]. Octanoyl-[acp] + NAD+ <=> trans-Oct-2-enoyl-[acp] + NADH + H+ (R04958, EC 1.3.1.9). Catalysed by enoyl-[acyl-carrier protein] reductase I: EBAPG3_000045. Alternatively: Octanoyl-[acp] + NADP+ <=> trans-Oct-2-enoyl-[acp] + NADPH + H+ (R04959, EC 1.3.1.10). Catalysed by enoyl-[acyl-carrier protein] reductase I: EBAPG3_000045.
Step 13: Octanoyl-[acp] + Malonyl-[acyl-carrier protein] => 3-Oxodecanoyl-[acp]. Octanoyl-[acp] + Malonyl-[acyl-carrier protein] <=> 3-Oxodecanoyl-[acp] + CO2 + Acyl-carrier protein (R04960, EC 2.3.1.179, 2.3.1.41). Catalysed by 3-oxoacyl-[acyl-carrier-protein] synthase I: EBAPG3_009525; 3-oxoacyl-[acyl-carrier-protein] synthase II: fabF.
Step 14: 3-Oxodecanoyl-[acp] <=> (3R)-3-Hydroxydecanoyl-[acyl-carrier protein]. (3R)-3-Hydroxydecanoyl-[acyl-carrier protein] + NADP+ <=> 3-Oxodecanoyl-[acp] + NADPH (R04534, EC 1.1.1.100). Catalysed by 3-oxoacyl-[acyl-carrier protein] reductase: fabG, EBAPG3_010050.
Step 15: (3R)-3-Hydroxydecanoyl-[acyl-carrier protein] <=> trans-Dec-2-enoyl-[acp]. (3R)-3-Hydroxydecanoyl-[acyl-carrier protein] <=> trans-Dec-2-enoyl-[acp] + H2O (R04535, EC 4.2.1.59). Catalysed by 3-hydroxyacyl-[acyl-carrier-protein] dehydratase: fabZ.
Step 16: trans-Dec-2-enoyl-[acp] <=> Decanoyl-[acp]. Decanoyl-[acp] + NAD+ <=> trans-Dec-2-enoyl-[acp] + NADH + H+ (R04961, EC 1.3.1.9). Catalysed by enoyl-[acyl-carrier protein] reductase I: EBAPG3_000045. Alternatively: Decanoyl-[acp] + NADP+ <=> trans-Dec-2-enoyl-[acp] + NADPH + H+ (R04962, EC 1.3.1.10). Catalysed by enoyl-[acyl-carrier protein] reductase I: EBAPG3_000045.
Step 17: Decanoyl-[acp] + Malonyl-[acyl-carrier protein] => 3-Oxododecanoyl-[acp]. Decanoyl-[acp] + Malonyl-[acyl-carrier protein] <=> 3-Oxododecanoyl-[acp] + CO2 + Acyl-carrier protein (R04963, EC 2.3.1.179, 2.3.1.41). Catalysed by 3-oxoacyl-[acyl-carrier-protein] synthase I: EBAPG3_009525; 3-oxoacyl-[acyl-carrier-protein] synthase II: fabF.
Step 18: 3-Oxododecanoyl-[acp] <=> (3R)-3-Hydroxydodecanoyl-[acyl-carrier protein]. (3R)-3-Hydroxydodecanoyl-[acyl-carrier protein] + NADP+ <=> 3-Oxododecanoyl-[acp] + NADPH + H+ (R04964, EC 1.1.1.100). Catalysed by 3-oxoacyl-[acyl-carrier protein] reductase: fabG, EBAPG3_010050.
Step 19: (3R)-3-Hydroxydodecanoyl-[acyl-carrier protein] <=> trans-Dodec-2-enoyl-[acp]. (3R)-3-Hydroxydodecanoyl-[acyl-carrier protein] <=> trans-Dodec-2-enoyl-[acp] + H2O (R04965, EC 4.2.1.59). Catalysed by 3-hydroxyacyl-[acyl-carrier-protein] dehydratase: fabZ.
Step 20: trans-Dodec-2-enoyl-[acp] <=> Dodecanoyl-[acyl-carrier protein]. Dodecanoyl-[acyl-carrier protein] + NAD+ <=> trans-Dodec-2-enoyl-[acp] + NADH + H+ (R04724, EC 1.3.1.9). Catalysed by enoyl-[acyl-carrier protein] reductase I: EBAPG3_000045. Alternatively: Dodecanoyl-[acyl-carrier protein] + NADP+ <=> trans-Dodec-2-enoyl-[acp] + NADPH + H+ (R04725, EC 1.3.1.10). Catalysed by enoyl-[acyl-carrier protein] reductase I: EBAPG3_000045.
Step 21: Dodecanoyl-[acyl-carrier protein] + Malonyl-[acyl-carrier protein] => 3-Oxotetradecanoyl-[acp]. Dodecanoyl-[acyl-carrier protein] + Malonyl-[acyl-carrier protein] <=> 3-Oxotetradecanoyl-[acp] + CO2 + Acyl-carrier protein (R04726, EC 2.3.1.179, 2.3.1.41). Catalysed by 3-oxoacyl-[acyl-carrier-protein] synthase I: EBAPG3_009525; 3-oxoacyl-[acyl-carrier-protein] synthase II: fabF.
Step 22: 3-Oxotetradecanoyl-[acp] <=> (3R)-3-Hydroxytetradecanoyl-[acyl-carrier protein]. (3R)-3-Hydroxytetradecanoyl-[acyl-carrier protein] + NADP+ <=> 3-Oxotetradecanoyl-[acp] + NADPH + H+ (R04566, EC 1.1.1.100). Catalysed by 3-oxoacyl-[acyl-carrier protein] reductase: fabG, EBAPG3_010050.
Step 23: (3R)-3-Hydroxytetradecanoyl-[acyl-carrier protein] <=> trans-Tetradec-2-enoyl-[acp]. (3R)-3-Hydroxytetradecanoyl-[acyl-carrier protein] <=> trans-Tetradec-2-enoyl-[acp] + H2O (R04568, EC 4.2.1.59). Catalysed by 3-hydroxyacyl-[acyl-carrier-protein] dehydratase: fabZ.
Step 24: trans-Tetradec-2-enoyl-[acp] <=> Tetradecanoyl-[acp]. Tetradecanoyl-[acp] + NAD+ <=> trans-Tetradec-2-enoyl-[acp] + NADH + H+ (R04966, EC 1.3.1.9). Catalysed by enoyl-[acyl-carrier protein] reductase I: EBAPG3_000045. Alternatively: Tetradecanoyl-[acp] + NADP+ <=> trans-Tetradec-2-enoyl-[acp] + NADPH + H+ (R04967, EC 1.3.1.10). Catalysed by enoyl-[acyl-carrier protein] reductase I: EBAPG3_000045.
Step 25: Tetradecanoyl-[acp] + Malonyl-[acyl-carrier protein] => 3-Oxohexadecanoyl-[acp]. Tetradecanoyl-[acp] + Malonyl-[acyl-carrier protein] <=> 3-Oxohexadecanoyl-[acp] + CO2 + Acyl-carrier protein (R04968, EC 2.3.1.179, 2.3.1.41). Catalysed by 3-oxoacyl-[acyl-carrier-protein] synthase I: EBAPG3_009525; 3-oxoacyl-[acyl-carrier-protein] synthase II: fabF.
Step 26: 3-Oxohexadecanoyl-[acp] <=> (3R)-3-Hydroxypalmitoyl-[acyl-carrier protein]. (3R)-3-Hydroxypalmitoyl-[acyl-carrier protein] + NADP+ <=> 3-Oxohexadecanoyl-[acp] + NADPH + H+ (R04543, EC 1.1.1.100). Catalysed by 3-oxoacyl-[acyl-carrier protein] reductase: fabG, EBAPG3_010050.
Step 27: (3R)-3-Hydroxypalmitoyl-[acyl-carrier protein] <=> trans-Hexadec-2-enoyl-[acp]. (3R)-3-Hydroxypalmitoyl-[acyl-carrier protein] <=> trans-Hexadec-2-enoyl-[acp] + H2O (R04544, EC 4.2.1.59). Catalysed by 3-hydroxyacyl-[acyl-carrier-protein] dehydratase: fabZ.
Step 28: trans-Hexadec-2-enoyl-[acp] <=> Hexadecanoyl-[acp]. Hexadecanoyl-[acp] + NAD+ <=> trans-Hexadec-2-enoyl-[acp] + NADH + H+ (R04969, EC 1.3.1.9). Catalysed by enoyl-[acyl-carrier protein] reductase I: EBAPG3_000045. Alternatively: Hexadecanoyl-[acp] + NADP+ <=> trans-Hexadec-2-enoyl-[acp] + NADPH + H+ (R04970, EC 1.3.1.10). Catalysed by enoyl-[acyl-carrier protein] reductase I: EBAPG3_000045.

[Fatty acid biosynthesis, initiation (module M00082, complete in this genome)]
Step 1: Acetyl-CoA <=> Malonyl-CoA. ATP + Acetyl-CoA + HCO3- <=> ADP + Orthophosphate + Malonyl-CoA (R00742, EC 6.4.1.2). Catalysed by acetyl-CoA carboxylase, biotin carboxylase subunit: accC (EBAPG3_002685); acetyl-CoA carboxylase carboxyl transferase subunit alpha: EBAPG3_011855; acetyl-CoA carboxylase carboxyl transferase subunit beta: EBAPG3_007180; acetyl-CoA carboxylase biotin carboxyl carrier protein: accB (EBAPG3_002680).
Step 2: Malonyl-CoA => Malonyl-[acyl-carrier protein]. Malonyl-CoA + Acyl-carrier protein <=> CoA + Malonyl-[acyl-carrier protein] (R01626, EC 2.3.1.39). Catalysed by [acyl-carrier-protein] S-malonyltransferase: fabD (EBAPG3_012610).
Step 3: From the substrate of step 1: Acetyl-CoA => Acetyl-[acyl-carrier protein]. Reaction R01624. No gene is listed for this step.
Step 4: Acetyl-[acyl-carrier protein] + Malonyl-[acyl-carrier protein] => Acetoacetyl-[acp]. Reaction R04355 (EBAPG3_009525, fabF), as in step 1 of module M00083.
  Alternative to steps 3-4: Acetyl-CoA + Malonyl-[acyl-carrier protein] => Acetoacetyl-[acp]. Acetyl-CoA + Malonyl-[acyl-carrier protein] <=> Acetoacetyl-[acp] + CoA + CO2 (R10707, EC 2.3.1.180). Catalysed by 3-oxoacyl-[acyl-carrier-protein] synthase III: EBAPG3_012615.

[Further reactions]
  Hexadecanoic acid => Palmitoyl-CoA. ATP + Hexadecanoic acid + CoA <=> AMP + Palmitoyl-CoA + Diphosphate (R01280, EC 6.2.1.3). Catalysed by long-chain-fatty-acid---CoA ligase: EBAPG3_002355.
  Acyl-[acyl-carrier protein] + Malonyl-[acyl-carrier protein] => 3-Oxoacyl-[acyl-carrier protein]. Acyl-[acyl-carrier protein] + Malonyl-[acyl-carrier protein] <=> 3-Oxoacyl-[acyl-carrier protein] + CO2 + Acyl-carrier protein (R02768, EC 2.3.1.179, 2.3.1.41). Catalysed by 3-oxoacyl-[acyl-carrier-protein] synthase I: EBAPG3_009525; 3-oxoacyl-[acyl-carrier-protein] synthase II: fabF.
  3-Oxoacyl-[acyl-carrier protein] <=> (3R)-3-Hydroxyacyl-[acyl-carrier protein]. (3R)-3-Hydroxyacyl-[acyl-carrier protein] + NADP+ <=> 3-Oxoacyl-[acyl-carrier protein] + NADPH + H+ (R02767, EC 1.1.1.100). Catalysed by 3-oxoacyl-[acyl-carrier protein] reductase: fabG, EBAPG3_010050.
  (3R)-3-Hydroxyacyl-[acyl-carrier protein] <=> trans-2,3-Dehydroacyl-[acyl-carrier protein]. (3R)-3-Hydroxyacyl-[acyl-carrier protein] <=> trans-2,3-Dehydroacyl-[acyl-carrier protein] + H2O (R10208, EC 4.2.1.59). Catalysed by 3-hydroxyacyl-[acyl-carrier-protein] dehydratase: fabZ.
  trans-2,3-Dehydroacyl-[acyl-carrier protein] <=> Acyl-[acyl-carrier protein]. Acyl-[acyl-carrier protein] + NAD+ <=> trans-2,3-Dehydroacyl-[acyl-carrier protein] + NADH + H+ (R01403, EC 1.3.1.9). Catalysed by enoyl-[acyl-carrier protein] reductase I: EBAPG3_000045.
  trans-2,3-Dehydroacyl-[acyl-carrier protein] <=> Acyl-[acyl-carrier protein]. Acyl-[acyl-carrier protein] + NADP+ <=> trans-2,3-Dehydroacyl-[acyl-carrier protein] + NADPH + H+ (R01404, EC 1.3.1.10). Catalysed by enoyl-[acyl-carrier protein] reductase I: EBAPG3_000045.
  Hexadecanoyl-[acp] + Malonyl-[acyl-carrier protein] => 3-Oxostearoyl-[acp]. Hexadecanoyl-[acp] + Malonyl-[acyl-carrier protein] <=> 3-Oxostearoyl-[acp] + Acyl-carrier protein + CO2 (R07762, EC 2.3.1.179, 2.3.1.41). Catalysed by 3-oxoacyl-[acyl-carrier-protein] synthase I: EBAPG3_009525; 3-oxoacyl-[acyl-carrier-protein] synthase II: fabF.
  3-Oxostearoyl-[acp] <=> (3R)-3-Hydroxyoctadecanoyl-[acyl-carrier protein]. 3-Oxostearoyl-[acp] + NADPH + H+ <=> (3R)-3-Hydroxyoctadecanoyl-[acyl-carrier protein] + NADP+ (R07763, EC 1.1.1.100). Catalysed by 3-oxoacyl-[acyl-carrier protein] reductase: fabG, EBAPG3_010050.
  (3R)-3-Hydroxyoctadecanoyl-[acyl-carrier protein] <=> (2E)-Octadecenoyl-[acp]. (3R)-3-Hydroxyoctadecanoyl-[acyl-carrier protein] <=> (2E)-Octadecenoyl-[acp] + H2O (R07764, EC 2.3.1.-, 4.2.1.-). Catalysed by 3-hydroxyacyl-[acyl-carrier-protein] dehydratase: fabZ.
  (2E)-Octadecenoyl-[acp] <=> Octadecanoyl-[acyl-carrier protein]. (2E)-Octadecenoyl-[acp] + NADH + H+ <=> Octadecanoyl-[acyl-carrier protein] + NAD+ (R07765, EC 1.3.1.9). Catalysed by enoyl-[acyl-carrier protein] reductase I: EBAPG3_000045.
  Long-chain fatty acid => Long-chain acyl-CoA. ATP + Long-chain fatty acid + CoA <=> AMP + Diphosphate + Long-chain acyl-CoA (R00390, EC 6.2.1.3). Catalysed by long-chain-fatty-acid---CoA ligase: EBAPG3_002355.

[Other genes on the map]
  EBAPG3_012600: acyl carrier protein [K02078]
  EBAPG3_004095: phosphopantetheine-binding protein [K02078]
  EBAPG3_001320: acyl carrier protein [K02078]
  EBAPG3_001565: phosphopantetheine-binding protein [K02078]
  EBAPG3_014405: phosphopantetheine-binding protein [K02078]

[Modules complete in this genome]
  beta-Oxidation, acyl-CoA synthesis (M00086)
  Fatty acid biosynthesis, initiation (M00082)
  Fatty acid biosynthesis, elongation (M00083)
